Organism: Carboxydothermus pertinax. Proteins placed by automatic annotation (unreviewed entries).

Sub-pathway: isopentenyl diphosphate from 1-deoxy-D-xylulose 5-phosphate
Step 1 of 6: 1-deoxy-D-xylulose-5-phosphate reductoisomerase (EC 1.1.1.267). Genes: dxr (cpu_19800, A0A1L8CX35)
  2-C-methyl-D-erythritol 4-phosphate + NADP(+) = 1-deoxy-D-xylulose 5-phosphate + NADPH + H(+) [RHEA:13717]
Step 2 of 6: 2-C-methyl-D-erythritol 4-phosphate cytidylyltransferase (EC 2.7.7.60). Genes: ispD (cpu_16470, A0A1L8CW69)
  2-C-methyl-D-erythritol 4-phosphate + CTP + H(+) = 4-CDP-2-C-methyl-D-erythritol + diphosphate [RHEA:13429]
Step 3 of 6: 4-(cytidine 5'-diphospho)-2-C-methyl-D-erythritol kinase (EC 2.7.1.148). Genes: ispE (cpu_13120, A0A1L8CV71)
  4-CDP-2-C-methyl-D-erythritol + ATP = 4-CDP-2-C-methyl-D-erythritol 2-phosphate + ADP + H(+) [RHEA:18437]
Step 4 of 6: 2-C-methyl-D-erythritol 2,4-cyclodiphosphate synthase (EC 4.6.1.12). Genes: ispF (cpu_16460, A0A1L8CW34)
  4-CDP-2-C-methyl-D-erythritol 2-phosphate = 2-C-methyl-D-erythritol 2,4-cyclic diphosphate + CMP [RHEA:23864]
Step 5 of 6: (E)-4-hydroxy-3-methylbut-2-enyl-diphosphate synthase (flavodoxin) (EC 1.17.7.3). Genes: ispG (cpu_19820, A0A1L8CX28)
  (2E)-4-hydroxy-3-methylbut-2-enyl diphosphate + oxidized [flavodoxin] + H2O + 2 H(+) = 2-C-methyl-D-erythritol 2,4-cyclic diphosphate + reduced [flavodoxin] [RHEA:43604]
Step 6 of 6: 4-hydroxy-3-methylbut-2-enyl diphosphate reductase (EC 1.17.7.4). Genes: ispH (cpu_08130, A0A1L8CTR2)
  isopentenyl diphosphate + 2 oxidized [2Fe-2S]-[ferredoxin] + H2O = (2E)-4-hydroxy-3-methylbut-2-enyl diphosphate + 2 reduced [2Fe-2S]-[ferredoxin] + 2 H(+) [RHEA:24488]
  dimethylallyl diphosphate + 2 oxidized [2Fe-2S]-[ferredoxin] + H2O = (2E)-4-hydroxy-3-methylbut-2-enyl diphosphate + 2 reduced [2Fe-2S]-[ferredoxin] + 2 H(+) [RHEA:24825]

Pathway: isopentenyl diphosphate biosynthesis via DXP pathway (isoprenoid biosynthesis) in Carboxydothermus pertinax.
